# Two-component system - Thiothrix winogradskyi
KEGG pathway twn02020
Organism: Thiothrix winogradskyi (Prokaryotes > Bacteria > other Gammaproteobacteria > Thiothrix)
Derived from the reference map by orthology, which does not show that the pathway is active here.
Class: Environmental Information Processing > Signal transduction

Interactions and regulation (reference wiring, genes placed by orthology)
  Orthophosphate is linked to phoR (relation type not given).
  phoR activates phoB and L2Y54_05030 [phoB1] by phosphorylation.
  Nitrate/Nitrite is linked to L2Y54_14875 [narX]/L2Y54_20240 [narX] (relation type not given).
  L2Y54_14875 [narX]/L2Y54_20240 [narX] activates narL/L2Y54_14870 [narL] by phosphorylation.
  narL/L2Y54_14870 [narL] induces expression of L2Y54_20190 [narG], narJ and narI.
  Magnesium cation is linked to L2Y54_18715 [phoQ] (relation type not given).
  L2Y54_18715 [phoQ] activates L2Y54_18710 [phoP] by phosphorylation.
  Polymyxin B is linked to L2Y54_18715 [phoQ] (relation type not given).
  L2Y54_16075 [baeS] activates L2Y54_16070 [baeR] by phosphorylation.
  Potassium cation activates L2Y54_03445 [kdpD].
  L2Y54_03445 [kdpD] activates L2Y54_03440 [kdpE]/L2Y54_20415 [kdpE] by phosphorylation.
  Nitrogen is linked to glnL and L2Y54_04585 [ntrY] (relation type not given).
  L2Y54_04585 [ntrY] activates L2Y54_04590 [ntrX] by phosphorylation.
  glnL activates ntrC by phosphorylation.
  ntrC induces expression of glnA/L2Y54_08725 [glnA]/L2Y54_18315 [glnA].
  L2Y54_09830 [atoC] induces expression of L2Y54_07950 [ACAT]/L2Y54_16880 [ACAT].
  Succinate/(S)-Malate/L-Aspartate is linked to L2Y54_02305 [dctB] (relation type not given).
  L2Y54_02305 [dctB] activates L2Y54_02300 [dctD] by phosphorylation.
  L2Y54_20970 [pilS] activates the complex of L2Y54_20975 [pilR] + L2Y54_19700 [rpoN] by phosphorylation.
  Hydrogen is linked to the complex of L2Y54_10940 [hupU] + L2Y54_10950 [hupV] (relation type not given).
  The complex of L2Y54_10940 [hupU] + L2Y54_10950 [hupV] activates L2Y54_10935 [hupT].
  L2Y54_10935 [hupT] inhibits L2Y54_10930 [hupR] by phosphorylation.
  L2Y54_10930 [hupR] induces expression of L2Y54_06630 [hyaA]/L2Y54_09355 [hyaA]/L2Y54_10980 [hyaA], L2Y54_09375 [hyaB]/L2Y54_10985 [hyaB] and cybH/L2Y54_21150 [hyaC].
  The complex of L2Y54_05110 [pilJ]/L2Y54_11205 [pilJ] + L2Y54_05120 [chpA] + L2Y54_05105 [pilI]/L2Y54_11215 [pilI] activates L2Y54_05095 [pilG] and L2Y54_05100 [pilH]/L2Y54_11220 [pilH] by phosphorylation.
  L2Y54_00425 [algZ] activates L2Y54_00420 [algR] by phosphorylation.

Genes
  phoR (L2Y54_13780): phosphate regulon sensor histidine kinase PhoR [K07636; EC 2.7.13.3]
  phoB (L2Y54_12815): phosphate regulon transcriptional regulator PhoB [K07657]
  phoB (L2Y54_13775): phosphate regulon transcriptional regulator PhoB [K07657]
  L2Y54_05030: response regulator [K07658]
  L2Y54_10225: substrate-binding domain-containing protein [K02040]
  L2Y54_13730: substrate-binding domain-containing protein [K02040]
  L2Y54_14840: substrate-binding domain-containing protein [K02040]
  L2Y54_18715: ATP-binding protein [K07637; EC 2.7.13.3]
  L2Y54_18710: response regulator transcription factor [K07660]
  L2Y54_06400: Do family serine endopeptidase [K04771; EC 3.4.21.107]
  L2Y54_13360: DegQ family serine endoprotease [K04771; EC 3.4.21.107]
  L2Y54_18665: Do family serine endopeptidase [K04771; EC 3.4.21.107]
  L2Y54_16075: ATP-binding protein [K07642; EC 2.7.13.3]
  L2Y54_16070: response regulator [K07664]
  L2Y54_03445: DUF4118 domain-containing protein [K07646; EC 2.7.13.3]
  L2Y54_03440: response regulator [K07667]
  L2Y54_20415: response regulator [K07667]
  L2Y54_00085: COX15/CtaA family protein [K02259; EC 1.17.99.9]
  dnaA (L2Y54_03930): chromosomal replication initiator protein DnaA [K02313]
  L2Y54_05430: response regulator transcription factor [K07671]
  L2Y54_00425: histidine kinase [K08082; EC 2.7.13.3]
  L2Y54_00420: LytTR family DNA-binding domain-containing protein [K08083]
  L2Y54_14875: histidine kinase [K07673; EC 2.7.13.3]
  L2Y54_20240: histidine kinase [K07673; EC 2.7.13.3]
  L2Y54_14870: response regulator [K07684]
  narL (L2Y54_20245): two-component system response regulator NarL [K07684]
  L2Y54_20190: nitrate reductase subunit alpha [K00370; EC 1.7.5.1, 1.7.99.-]
  narI (L2Y54_20175): respiratory nitrate reductase subunit gamma [K00374; EC 1.7.5.1, 1.7.99.-]
  narJ (L2Y54_20180): nitrate reductase molybdenum cofactor assembly chaperone [K00373]
  csrA (L2Y54_15220): carbon storage regulator CsrA [K03563]
  glnD (L2Y54_18935): [protein-PII] uridylyltransferase [K00990; EC 2.7.7.59]
  glnL (L2Y54_08685): nitrogen regulation protein NR(II) [K07708; EC 2.7.13.3]
  ntrC (L2Y54_08690): nitrogen regulation protein NR(I) [K07712]
  glnA (L2Y54_08720): glutamate--ammonia ligase [K01915; EC 6.3.1.2]
  L2Y54_08725: glutamine synthetase III [K01915; EC 6.3.1.2]
  L2Y54_18315: glutamine synthetase family protein [K01915; EC 6.3.1.2]
  L2Y54_04585: ATP-binding protein [K13598; EC 2.7.13.3]
  L2Y54_04590: sigma-54 dependent transcriptional regulator [K13599]
  L2Y54_09830: sigma-54 dependent transcriptional regulator [K07714]
  L2Y54_07950: acetyl-CoA C-acetyltransferase [K00626; EC 2.3.1.9]
  L2Y54_16880: acetyl-CoA C-acyltransferase family protein [K00626; EC 2.3.1.9]
  L2Y54_02305: ATP-binding protein [K10125; EC 2.7.13.3]
  L2Y54_02300: sigma-54 dependent transcriptional regulator [K10126]
  L2Y54_20970: ATP-binding protein [K02668; EC 2.7.13.3]
  L2Y54_20975: sigma-54 dependent transcriptional regulator [K02667]
  L2Y54_19700: RNA polymerase factor sigma-54 [K03092]
  L2Y54_10940: HupU protein [K23548; EC 1.12.99.6]
  L2Y54_10950: nickel-dependent hydrogenase large subunit [K23549; EC 1.12.99.6]
  L2Y54_10935: ATP-binding protein [K19661; EC 2.7.13.3]
  L2Y54_10930: sigma-54 dependent transcriptional regulator [K19641]
  L2Y54_06630: hydrogenase small subunit [K06282; EC 1.12.99.6]
  L2Y54_09355: hydrogenase small subunit [K06282; EC 1.12.99.6]
  L2Y54_10980: hydrogenase small subunit [K06282; EC 1.12.99.6]
  L2Y54_09375: nickel-dependent hydrogenase large subunit [K06281; EC 1.12.99.6]
  L2Y54_10985: nickel-dependent hydrogenase large subunit [K06281; EC 1.12.99.6]
  cybH (L2Y54_10995): Ni/Fe-hydrogenase, b-type cytochrome subunit [K03620]
  L2Y54_21150: cytochrome b/b6 domain-containing protein [K03620]
  L2Y54_14730: ATP-binding protein [K13924; EC 2.1.1.80, 3.1.1.61]
  L2Y54_05110: methyl-accepting chemotaxis protein [K02660]
  L2Y54_11205: methyl-accepting chemotaxis protein [K02660]
  L2Y54_05105: chemotaxis protein CheW [K02659]
  L2Y54_11215: chemotaxis protein CheW [K02659]
  L2Y54_05120: response regulator [K06596]
  L2Y54_05095: response regulator [K02657]
  L2Y54_05100: response regulator [K02658]
  L2Y54_11220: response regulator [K02658]
  L2Y54_05125: chemotaxis protein CheW [K06598]
  L2Y54_05960: TRAP transporter substrate-binding protein [K11688]
  L2Y54_19370: TRAP transporter substrate-binding protein [K11688]
  L2Y54_05955: TRAP transporter small permease [K11689]
  L2Y54_19425: TRAP transporter small permease subunit [K11689]
  L2Y54_05950: TRAP transporter large permease subunit [K11690]
  L2Y54_19430: TRAP transporter large permease subunit [K11690]
  petA (L2Y54_15970): ubiquinol-cytochrome c reductase iron-sulfur subunit [K00411; EC 7.1.1.8]
  petA (L2Y54_19175): ubiquinol-cytochrome c reductase iron-sulfur subunit [K00411; EC 7.1.1.8]
  L2Y54_19170: cytochrome b N-terminal domain-containing protein [K00412]
  L2Y54_19165: cytochrome c1 [K00413]
  ccoN (L2Y54_16315): cytochrome-c oxidase, cbb3-type subunit I [K00404; EC 7.1.1.9]
  ccoN (L2Y54_19630): cytochrome-c oxidase, cbb3-type subunit I [K00404; EC 7.1.1.9]
  ccoO (L2Y54_16310): cytochrome-c oxidase, cbb3-type subunit II [K00405]
  ccoO (L2Y54_19625): cytochrome-c oxidase, cbb3-type subunit II [K00405]
  L2Y54_19620: cbb3-type cytochrome c oxidase subunit 3 [K00407]
  ccoP (L2Y54_16300): cytochrome-c oxidase, cbb3-type subunit III [K00406]
  ccoP (L2Y54_19615): cytochrome-c oxidase, cbb3-type subunit III [K00406]
  L2Y54_05595: TolC family outer membrane protein [K12340]
  L2Y54_21535: TolC family outer membrane protein [K12340]
  L2Y54_17220: polysaccharide export protein [K01991]
  L2Y54_15290: low molecular weight phosphotyrosine protein phosphatase [K25307; EC 3.1.3.48]
